# Sphingolipid metabolism - Escherichia marmotae
KEGG pathway ema00600
Organism: Escherichia marmotae (Prokaryotes > Bacteria > Enterobacteria > Escherichia)
Genes are placed on KEGG's reference pathway by orthology. The organism may not use every step.
Class: Metabolism > Lipid metabolism

## Reactions
* Digalactosylceramide => Galactosylceramide. Digalactosylceramide + H2O <=> Galactosylceramide + D-Galactose (R04019, EC 3.2.1.22). Catalysed by alpha-galactosidase: C1192_19420.
* Lactosylceramide => Glucosylceramide. Lactosylceramide + H2O <=> Glucosylceramide + D-Galactose (R03355, EC 3.2.1.23). Catalysed by beta-galactosidase: lacZ (C1192_10950).
* alpha-D-Galactosyl-(1->4)-beta-D-galactosyl-(1->4)-beta-D-glucosyl-(1<->1)-ceramide => Lactosylceramide. alpha-D-Galactosyl-(1->4)-beta-D-galactosyl-(1->4)-beta-D-glucosyl-(1<->1)-ceramide + H2O <=> D-Galactose + Lactosylceramide (R03618, EC 3.2.1.22). Catalysed by alpha-galactosidase: C1192_19420.
